Protein translocation > nucleus > nucleocytoplasmic transport > cargo receptor activities > transport karyopherin (XPO4)
Salvia bowleyana, MapMan bin assignment (PLAZA 5.0)

Identifier: 23.5.1.2.12
Parent bin: Protein translocation > nucleus > nucleocytoplasmic transport > cargo receptor activities

Genes assigned to this bin (1):
- SalBow6G5354
